Organism: Halomonas stenophila. Proteins placed by automatic annotation (unreviewed entries).

Member: anhydro-N-acetylmuramic acid kinase (EC 2.7.1.170). Genes: anmK (FHR97_003981, A0A7W5HN03)
  1,6-anhydro-N-acetyl-beta-muramate + ATP + H2O = N-acetyl-D-muramate 6-phosphate + ADP + H(+) [RHEA:24952]

Pathway: 1,6-anhydro-N-acetylmuramate degradation (amino-sugar metabolism) in Halomonas stenophila.
